One subsystem of AGORA2 Aerococcus viridans LL1, a genome-scale metabolic model of Aerococcus viridans LL1, version 2.01: 3 reactions and 6 genes.

- Acetoacetate + Coenzyme M + Nicotinamide adenine dinucleotide phosphate <-> Carbon dioxide + Nicotinamide adenine dinucleotide phosphate - reduced + 2-(2-Oxopropylthio)ethanesulfonate in the cytosol. 2-mercaptoethanesulfonate,acetoacetate:NADP+ oxidoreductase, encoded by WP_050857399.1.
- proton + Nicotinamide adenine dinucleotide phosphate - reduced + Oxidized thioredoxin <-> Nicotinamide adenine dinucleotide phosphate + Reduced thioredoxin in the cytosol. Thioredoxin reductase (EC 1.8.1.9), encoded by Y15_RS0108635 or Y15_RS0106675.
- 2 Reduced glutathione + thiosulfate(2-) <-> Oxidized glutathione + Hydrogen sulfide + Sulfite in the cytosol. Thiosulfate thiol sulfurtransferase, encoded by Y15_RS0107020 or Y15_RS0106480 or WP_016897551.1.

Subsystem: Sulfur metabolism